Metabolic network seed_Seed269797_3 of Methanosarcina barkeri MS: one group of reactions.

- Formylmethanofuran:5,6,7,8-tetrahydromethanopterin 5-formyltransferase (rxn02431): 5,6,7,8-tetrahydromethanopterin + N-formylmethanofuran + 4 H(+) <=> methanofuran + 5-Formyl-5,6,7,8-tetrahydromethanopterin [cytoplasm]. Genes: peg.995
- 2-methylbutanoyl-CoA:[acyl-carrier-protein] transferase (rxn05358): CoA + 2-methylbutyryl-ACP <=> (2S)-2-methylbutanoyl-CoA + ACP [cytoplasm]
- 4-methyl-3-oxo-hexanoyl-ACP:malonyl-[acyl-carrier-protein] C-acyltransferase (decarboxylating) (rxn05359): Malonyl-acyl-carrierprotein- + 2-methylbutyryl-ACP => 4-methyl-3-oxo-hexanoyl-ACP + CO2 + ACP [cytoplasm]
- 4-methyl-hexanoyl-ACP:malonyl-[acyl-carrier-protein] C-acyltransferase (decarboxylating) (rxn05363): Malonyl-acyl-carrierprotein- + 4-methyl-hexanoyl-ACP => 6-methyl-3-oxo-octanoyl-ACP + CO2 + ACP [cytoplasm]
- 6-methyl-octanoyl-ACP:malonyl-[acyl-carrier-protein] C-acyltransferase (decarboxylating) (rxn05367): Malonyl-acyl-carrierprotein- + 6-methyl-octanoyl-ACP => 8-methyl-3-oxo-decanoyl-ACP + CO2 + ACP [cytoplasm]
- 8-methyl-decanoyl-ACP:malonyl-[acyl-carrier-protein] C-acyltransferase (decarboxylating) (rxn05371): Malonyl-acyl-carrierprotein- + 8-methyl-decanoyl-ACP => CO2 + ACP + 10-methyl-3-oxo-dodecanoyl-ACP [cytoplasm]
- 10-methyl-dodecanoyl-ACP:malonyl-[acyl-carrier-protein] C-acyltransferase (decarboxylating) (rxn05375): Malonyl-acyl-carrierprotein- + 10-methyl-dodecanoyl-ACP => CO2 + ACP + 12-methyl-3-oxo-tetra-decanoyl-ACP [cytoplasm]
- 12-methyl-tetra-decanoyl-ACP:malonyl-[acyl-carrier-protein] C-acyltransferase (decarboxylating) (rxn05379): 12-methyl-tetra-decanoyl-ACP + Malonyl-acyl-carrierprotein- => CO2 + ACP + 14-methyl-3-oxo-hexa-decanoyl-ACP [cytoplasm]
- 3-methylbutanoyl-CoA:[acyl-carrier-protein] transferase (rxn05383): 3-methylbutanoyl-CoA + ACP <=> isovaleryl-ACP + CoA [cytoplasm]
- 3-methylbutanoyl-ACP:malonyl-[acyl-carrier-protein] C-acyltransferase (decarboxylating) (rxn05384): isovaleryl-ACP + Malonyl-acyl-carrierprotein- => 5-methyl-3-oxo-hexanoyl-ACP + CO2 + ACP [cytoplasm]
- 5-methyl-hexanoyl-ACP:malonyl-[acyl-carrier-protein] C-acyltransferase (decarboxylating) (rxn05388): Malonyl-acyl-carrierprotein- + 5-methyl-hexanoyl-ACP => 7-methyl-3-oxo-octanoyl-ACP + CO2 + ACP [cytoplasm]
- 7-methyl-octanoyl-ACP:malonyl-[acyl-carrier-protein] C-acyltransferase (decarboxylating) (rxn05392): Malonyl-acyl-carrierprotein- + 7-methyl-octanoyl-ACP => 9-methyl-3-oxo-decanoyl-ACP + CO2 + ACP [cytoplasm]
- 9-methyl-decanoyl-ACP:malonyl-[acyl-carrier-protein] C-acyltransferase (decarboxylating) (rxn05396): Malonyl-acyl-carrierprotein- + 9-methyl-decanoyl-ACP => CO2 + ACP + 11-methyl-3-oxo-dodecanoyl-ACP [cytoplasm]
- 11-methyl-dodecanoyl-ACP:malonyl-[acyl-carrier-protein] C-acyltransferase (decarboxylating) (rxn05400): Malonyl-acyl-carrierprotein- + 11-methyl-dodecanoyl-ACP => CO2 + ACP + 13-methyl-3-oxo-tetra-decanoyl-ACP [cytoplasm]
- 13-methyl-tetra-decanoyl-ACP:malonyl-[acyl-carrier-protein] C-acyltransferase (decarboxylating) (rxn05404): 13-methyl-tetra-decanoyl-ACP + Malonyl-acyl-carrierprotein- => CO2 + ACP + 15-methyl-3-oxo-hexa-decanoyl-ACP [cytoplasm]
- 14-methyl-hexa-decanoyl-ACP:[acyl-carrier-protein] transferase (rxn05452): CoA + 14-methyl-hexa-decanoyl-ACP <=> fa12coa + ACP [cytoplasm]
- 15-methyl-hexa-decanoyl-ACP:[acyl-carrier-protein] transferase (rxn05454): CoA + 15-methyl-hexa-decanoyl-ACP <=> fa11coa + ACP [cytoplasm]
- isoheptadecanoyl-glycerol-3-phosphate O-acyltransferase (rxn10205): sn-glycerol 3-phosphate + fa11coa => CoA + 1-isoheptadecanoyl-sn-glycerol 3-phosphate [cytoplasm]
- anteisoheptadecanoyl-glycerol-3-phosphate O-acyltransferase (rxn10206): sn-glycerol 3-phosphate + fa12coa => CoA + 1-anteisoheptadecanoyl-sn-glycerol 3-phosphate [cytoplasm]
- isoheptadecanoyl-1-acylglycerol-3-phosphate O-acyltransferase (rxn10214): fa11coa + 1-isoheptadecanoyl-sn-glycerol 3-phosphate => CoA + 1,2-diisoheptadecanoyl-sn-glycerol 3-phosphate [cytoplasm]
- anteisoheptadecanoyl-1-acylglycerol-3-phosphate O-acyltransferase (rxn10215): fa12coa + 1-anteisoheptadecanoyl-sn-glycerol 3-phosphate => CoA + 1,2-dianteisoheptadecanoyl-sn-glycerol 3-phosphate [cytoplasm]
- acetyl-CoA:acetoacetyl-CoA C-acetyltransferase (thioester-hydrolysing, carboxymethyl-forming) (rxn01454): acetoacetyl-CoA + acetyl-CoA + H2O => (3S)-3-hydroxy-3-methylglutaryl-CoA + CoA + H(+) [cytoplasm]. Genes: peg.728
- Acetyl-CoA:L-homoserine O-acetyltransferase (rxn01303): acetyl-CoA + L-homoserine => CoA + O-acetyl-L-homoserine [cytoplasm]. Genes: peg.2692
- Malonyl-CoA:[acyl-carrier-protein] S-malonyltransferase (rxn05465): malonyl-CoA + ACP <=> CoA + Malonyl-acyl-carrierprotein- [cytoplasm]
- (3R)-3-hydroxymyristoyl-[acyl-carrier protein]:UDP-3-O-[(3R)-3-hydroxymyristoyl]-alpha-D-glucosamine N-acetyltransferase (rxn06723): UDP-3-O-[(3R)-3-hydroxytetradecanoyl]-alpha-D-glucosamine + (3R)-3-Hydroxytetradecanoyl-[acyl-carrier protein] => UDP-2-N,3-O-bis[(3R)-3-hydroxytetradecanoyl]-alpha-D-glucosamine + ACP [cytoplasm]
- (R)-3-Hydroxytetradecanoly-[acyl-carrier-protein]:UDP-N-acetyl-glucosamine 3-O-(3-hydroxytetradecanoyl)transferase (rxn06729): UDP-N-acetyl-alpha-D-glucosamine + (3R)-3-Hydroxytetradecanoyl-[acyl-carrier protein] => UDP-3-O-[(3R)-3-hydroxytetradecanoyl]-N-acetyl-alpha-D-glucosamine + ACP [cytoplasm]
- dodecanoyl-[acyl-carrier-protein]:malonyl-[acyl-carrier-protein] C-acyltransferase (decarboxylating) (rxn05345): Dodecanoyl-ACP + Malonyl-acyl-carrierprotein- => CO2 + 3-oxotetradecanoyl-acp + ACP [cytoplasm]
- R05075 (rxn06848): alpha-Kdo-(2->4)-alpha-Kdo-(2->6)-(dodecanoyl)-lipid IVA (E. coli) + myristoyl-[acyl-carrier protein] => alpha-Kdo-(2->4)-alpha-Kdo-(2->6)-lipid A (E. coli) + ACP [cytoplasm]
- R05146 (rxn06865): alpha-Kdo-(2->4)-alpha-Kdo-(2->6)-lipid IVA (E. coli) + Dodecanoyl-ACP => alpha-Kdo-(2->4)-alpha-Kdo-(2->6)-(dodecanoyl)-lipid IVA (E. coli) + ACP [cytoplasm]
- (3R)-3-Hydroxydecanoyl-[acyl-carrier-protein]:NADP+ oxidoreductase (rxn05338): NADP(+) + (R)-3-Hydroxydecanoyl-[acyl-carrier protein] <=> NADPH + 3-oxodecanoyl-acp [cytoplasm]. Genes: peg.3005
- (3R)-3-Hydroxydodecanoyl-[acyl-carrier-protein]:NADP+ oxidoreductase (rxn05340): NADP(+) + D-3-Hydroxydodecanoyl-[acp] <=> NADPH + 3-oxododecanoyl-acp [cytoplasm]. Genes: peg.3005
- (3R)-3-Hydroxytetradecanoyl-[acyl-carrier-protein]:NADP+ oxidoreductase (rxn05342): NADP(+) + (3R)-3-Hydroxytetradecanoyl-[acyl-carrier protein] <=> NADPH + 3-oxotetradecanoyl-acp [cytoplasm]. Genes: peg.3005
- (3R)-3-Hydroxypalmitoyl-[acyl-carrier-protein]:NADP+ oxidoreductase (rxn05336): NADP(+) + (3R)-3-Hydroxypalmitoyl-[acyl-carrier protein] <=> NADPH + 3-oxohexadecanoyl-acp [cytoplasm]. Genes: peg.3005
- (3R)-3-Hydroxybutanoyl-[acyl-carrier protein]:NADP+ oxidoreductase (rxn05339): NADP(+) + (3R)-3-Hydroxybutanoyl-[acyl-carrier protein] <=> NADPH + acetoacetyl-[acp] [cytoplasm]. Genes: peg.3005
- (3R)-3-Hydroxyhexanoyl-[acyl-carrier-protein]:NADP+ oxidoreductase (rxn05337): NADP(+) + D-3-Hydroxyhexanoyl-[acp] <=> NADPH + 3-Oxohexanoyl-[acp] [cytoplasm]. Genes: peg.3005
- (3R)-3-Hydroxyoctanoyl-[acyl-carrier-protein]:NADP+ oxidoreductase (rxn05341): NADP(+) + (3R)-3-Hydroxyoctanoyl-[acyl-carrier protein] <=> NADPH + 3-oxooctanoyl-acp [cytoplasm]. Genes: peg.3005
- Acetyl-CoA:D-glucosamine-1-phosphate N-acetyltransferase (rxn03638): acetyl-CoA + alpha-D-glucosamine 1-phosphate => CoA + N-acetyl-D-mannosamine 1-phosphate + H(+) [cytoplasm]. Genes: peg.3303
- acetyl-CoA:3-methyl-2-oxobutanoate C-acetyltransferase (thioester-hydrolysing, carboxymethyl-forming) (rxn00902): acetyl-CoA + 3-methyl-2-oxobutanoate + H2O => CoA + H(+) + (2S)-2-isopropylmalate [cytoplasm]. Genes: peg.957 or peg.840
- propanoyl-CoA:phosphate propanoyltransferase (rxn00670): propanoyl-CoA + phosphate <=> CoA + propanoyl phosphate [cytoplasm]. Genes: peg.2609
- Acetyl-CoA:formate C-acetyltransferase (rxn00157): acetyl-CoA + formate <=> CoA + pyruvate [cytoplasm]
- acetyl-CoA:phosphate acetyltransferase (rxn00173): acetyl-CoA + phosphate <=> CoA + acetyl phosphate [cytoplasm]. Genes: peg.2609
- acetyl-CoA:L-serine O-acetyltransferase (rxn00423): acetyl-CoA + L-serine => CoA + O-acetyl-L-serine [cytoplasm]. Genes: peg.2686
- Acetyl-CoA:acetyl-CoA C-acetyltransferase (rxn00178): acetoacetyl-CoA + CoA <=> 2 acetyl-CoA [cytoplasm]
- acetyl-CoA:oxaloacetate C-acetyltransferase (thioester-hydrolysing) (rxn00256): acetyl-CoA + oxaloacetate + H2O => citrate + CoA + H(+) [cytoplasm]. Genes: peg.73
- N2-Acetyl-L-ornithine:L-glutamate N-acetyltransferase (rxn01636): N-acetyl-L-glutamate + L-ornithine <=> L-glutamate + N(2)-acetyl-L-ornithine [cytoplasm]. Genes: peg.3286
- acetyl-CoA:L-glutamate N-acetyltransferase (rxn00192): acetyl-CoA + L-glutamate => CoA + N-acetyl-L-glutamate + H(+) [cytoplasm]. Genes: peg.3286 or peg.771 or peg.81

Group: Transferases: acyltransferases (EC 2.3)
